Pantothenate and CoA biosynthesis - Xenia sp. Carnegie-2017 (soft corals)
KEGG pathway xen00770
Organism: Xenia sp. Carnegie-2017 (soft corals) (Eukaryotes > Animals > other Eumetazoa > Cnidarians)
Genes are placed on KEGG's reference pathway by orthology. The organism may not use every step.
Only part of this genome's gene assignments is listed here.
Class: Metabolism > Metabolism of cofactors and vitamins

[Pyrimidine degradation, uracil => beta-alanine, thymine => 3-aminoisobutanoate (module M00046, complete in this genome)]
Step 1: Uracil <=> 5,6-Dihydrouracil. 5,6-Dihydrouracil + NADP+ <=> Uracil + NADPH + H+ (R00978, EC 1.3.1.2). Catalysed by dihydropyrimidine dehydrogenase (NADP+): 124434293.
Step 2: 5,6-Dihydrouracil => 3-Ureidopropionate. 5,6-Dihydrouracil + H2O <=> 3-Ureidopropionate (R02269, EC 3.5.2.2). Catalysed by dihydropyrimidinase: 124452864.
Step 3: 3-Ureidopropionate => beta-Alanine. 3-Ureidopropionate + H2O <=> beta-Alanine + CO2 + Ammonia (R00905, EC 3.5.1.6). Catalysed by beta-ureidopropionase: 124434763.
Step 4: New starting compound: Thymine => (R)-5,6-Dihydrothymine. (R)-5,6-Dihydrothymine + NADP+ <=> Thymine + NADPH + H+ (R01415, EC 1.3.1.2). Catalysed by dihydropyrimidine dehydrogenase (NADP+): 124434293.
Step 5: (R)-5,6-Dihydrothymine => (R)-3-Ureidoisobutyrate. (R)-5,6-Dihydrothymine + H2O <=> (R)-3-Ureidoisobutyrate (R03055, EC 3.5.2.2). Catalysed by dihydropyrimidinase: 124452864.
Step 6: (R)-3-Ureidoisobutyrate => (R)-3-Amino-2-methylpropanoate. (R)-3-Ureidoisobutyrate + H2O <=> (R)-3-Amino-2-methylpropanoate + CO2 + Ammonia (R04666, EC 3.5.1.6). Catalysed by beta-ureidopropionase: 124434763.

[Further reactions]
- (R)-4'-Phosphopantothenoyl-L-cysteine => Pantetheine 4'-phosphate. (R)-4'-Phosphopantothenoyl-L-cysteine <=> Pantetheine 4'-phosphate + CO2 (R03269, EC 4.1.1.36). Catalysed by phosphopantothenoylcysteine decarboxylase: 124458289.
- Pantetheine 4'-phosphate <=> Dephospho-CoA. ATP + Pantetheine 4'-phosphate <=> Diphosphate + Dephospho-CoA (R03035, EC 2.7.7.3). Catalysed by phosphopantetheine adenylyltransferase / dephospho-CoA kinase: 124439490, 124453618.
- L-Valine <=> 3-Methyl-2-oxobutanoic acid. L-Valine + 2-Oxoglutarate <=> 3-Methyl-2-oxobutanoic acid + L-Glutamate (R01214, EC 2.6.1.42). Catalysed by branched-chain amino acid aminotransferase: 124457163, 124457164, 124457792.
- Pantothenate => D-4'-Phosphopantothenate. ATP + Pantothenate <=> ADP + D-4'-Phosphopantothenate (R03018, EC 2.7.1.33). Catalysed by type II pantothenate kinase: 124444897.
- Dephospho-CoA => CoA. ATP + Dephospho-CoA <=> ADP + CoA (R00130, EC 2.7.1.24). Catalysed by phosphopantetheine adenylyltransferase / dephospho-CoA kinase: 124439490, 124453618.
- 3-Aminopropanal => beta-Alanine. 3-Aminopropanal + NAD+ + H2O <=> beta-Alanine + NADH + H+ (R00904, EC 1.2.1.3). Catalysed by aldehyde dehydrogenase (NAD+): 124438436, 124445547, 124445759, 124452954.
- Pantetheine 4'-phosphate <=> Dephospho-CoA. Dephospho-CoA + H2O <=> Pantetheine 4'-phosphate + AMP (R03036, EC 3.6.1.9). Catalysed by ectonucleotide pyrophosphatase/phosphodiesterase family member 1/3: 124439606.
- CoA + Apo-[acyl-carrier protein] => Acyl-carrier protein + Adenosine 3',5'-bisphosphate. CoA + Apo-[acyl-carrier protein] <=> Adenosine 3',5'-bisphosphate + Acyl-carrier protein (R01625, EC 2.7.8.-). Catalysed by 4'-phosphopantetheinyl transferase: 124445562.
- Pantetheine => Pantetheine 4'-phosphate. ATP + Pantetheine <=> ADP + Pantetheine 4'-phosphate (R02971, EC 2.7.1.33). Catalysed by type II pantothenate kinase: 124444897.
- Pantetheine => Pantothenate. Pantetheine + H2O <=> Pantothenate + Cysteamine (R02973, EC 3.5.1.92). Catalysed by pantetheine hydrolase: 124434554.
- N-((R)-Pantothenoyl)-L-cysteine => (R)-4'-Phosphopantothenoyl-L-cysteine. ATP + N-((R)-Pantothenoyl)-L-cysteine <=> ADP + (R)-4'-Phosphopantothenoyl-L-cysteine (R04391, EC 2.7.1.33). Catalysed by type II pantothenate kinase: 124444897.

[Modules complete in this genome]
- Pyrimidine degradation, uracil => beta-alanine, thymine => 3-aminoisobutanoate (M00046)
